L-methionine biosynthesis via de novo pathway in Granulicatella elegans ATCC 700633

Class: Amino-acid biosynthesis. Proteins placed by automatic annotation (unreviewed entries).

Sub-pathway: L-homoserine from L-aspartate
Step 1 of 3: aspartate kinase (EC 2.7.2.4). Genes: HMPREF0446_00697 (D0BL62)
  L-aspartate + ATP = 4-phospho-L-aspartate + ADP [RHEA:23776]
Step 3 of 3: homoserine dehydrogenase (EC 1.1.1.3). Genes: HMPREF0446_00781 (D0BLE6)
  L-homoserine + NADP(+) = L-aspartate 4-semialdehyde + NADPH + H(+) [RHEA:15761]

Sub-pathway: L-methionine from L-homocysteine (MetE route)
Step 1 of 1: 5-methyltetrahydropteroyltriglutamate--homocysteine S-methyltransferase (EC 2.1.1.14). Genes: metE (HMPREF0446_01444, D0BNA9)
  5-methyltetrahydropteroyltri-L-glutamate + L-homocysteine = tetrahydropteroyltri-L-glutamate + L-methionine [RHEA:21196]
